Lysine degradation - Candidatus Njordibacter sp. Uisw_002
KEGG pathway njo00310
Organism: Candidatus Njordibacter sp. Uisw_002 (Prokaryotes > Bacteria > other Gammaproteobacteria > Njordibacter)
The steps and any description are KEGG's general ones. This genome's genes are matched to them by orthology.
Only part of this genome's gene assignments is listed here.
Class: Metabolism > Amino acid metabolism

Reactions:
5-Aminopentanamide => 5-Aminopentanoate. 5-Aminopentanamide + H2O <=> 5-Aminopentanoate + Ammonia (R02273, EC 3.5.1.30). Catalysed by 5-aminopentanamidase: ABXT42_08015.
5-Oxopentanoate <=> Glutarate. 5-Oxopentanoate + NAD+ + H2O <=> Glutarate + NADH + H+ (R02401, EC 1.2.1.20). Catalysed by succinate-semialdehyde dehydrogenase / glutarate-semialdehyde dehydrogenase: ABXT42_03680, ABXT42_04115.
Glutaryl-CoA => Crotonoyl-CoA. Glutaryl-CoA + Electron-transferring flavoprotein <=> Crotonoyl-CoA + Reduced electron-transferring flavoprotein + CO2 (R02488, EC 1.3.8.6). Catalysed by glutaryl-CoA dehydrogenase: ABXT42_05605.
Crotonoyl-CoA => (S)-3-Hydroxybutanoyl-CoA. (S)-3-Hydroxybutanoyl-CoA <=> Crotonoyl-CoA + H2O (R03026, EC 4.2.1.17). Catalysed by 3-hydroxyacyl-CoA dehydrogenase / enoyl-CoA hydratase / 3-hydroxybutyryl-CoA epimerase / enoyl-CoA isomerase: fadB (ABXT42_07390).
(S)-3-Hydroxybutanoyl-CoA <=> Acetoacetyl-CoA. (S)-3-Hydroxybutanoyl-CoA + NAD+ <=> Acetoacetyl-CoA + NADH + H+ (R01975, EC 1.1.1.35). Catalysed by 3-hydroxyacyl-CoA dehydrogenase / enoyl-CoA hydratase / 3-hydroxybutyryl-CoA epimerase / enoyl-CoA isomerase: fadB.
Acetoacetyl-CoA => Acetyl-CoA. 2 Acetyl-CoA <=> CoA + Acetoacetyl-CoA (R00238, EC 2.3.1.9). Catalysed by acetyl-CoA C-acetyltransferase: ABXT42_05575.
L-Lysine <=> D-Lysine (R00460, EC 5.1.1.10). Catalysed by amino-acid racemase: ABXT42_00090.
[Dihydrolipoyllysine-residue succinyltransferase] S-glutaryldihydrolipoyllysine => Glutaryl-CoA. Glutaryl-CoA + Enzyme N6-(dihydrolipoyl)lysine <=> CoA + [Dihydrolipoyllysine-residue succinyltransferase] S-glutaryldihydrolipoyllysine (R02571, EC 2.3.1.61). Catalysed by 2-oxoglutarate dehydrogenase E2 component (dihydrolipoamide succinyltransferase): odhB (ABXT42_06785).
Enzyme N6-(dihydrolipoyl)lysine => Enzyme N6-(lipoyl)lysine. Enzyme N6-(dihydrolipoyl)lysine + NAD+ <=> Enzyme N6-(lipoyl)lysine + NADH + H+ (R07618, EC 1.8.1.4). Catalysed by dihydrolipoyl dehydrogenase: lpdA (ABXT42_03700), lpdA (ABXT42_06780).
D-Lysine <=> 6-Amino-2-oxohexanoate. D-Lysine + 2-Oxo acid <=> 6-Amino-2-oxohexanoate + D-Amino acid (R02851, EC 2.6.1.21). Catalysed by D-alanine transaminase: ABXT42_08730.
4-Trimethylammoniobutanal => 4-Trimethylammoniobutanoate. 4-Trimethylammoniobutanal + NAD+ + H2O <=> 4-Trimethylammoniobutanoate + NADH + H+ (R03283, EC 1.2.1.3). Catalysed by aldehyde dehydrogenase (NAD+): ABXT42_07880, ABXT42_07910, ABXT42_08280.
